RNA biosynthesis > RNA polymerase II-dependent transcription > transcription elongation > ELONGATOR transcription elongation complex > component ELP2
Chenopodium quinoa, MapMan bin assignment (MapMan store resource 546)

Identifier: 15.3.5.2.2
Parent bin: RNA biosynthesis > RNA polymerase II-dependent transcription > transcription elongation > ELONGATOR transcription elongation complex

Genes assigned to this bin (2):
- aur62014113-ra
- aur62002806-ra
